Phenylalanine metabolism - Acinetobacter corruptisaponis
KEGG pathway acot00360
Organism: Acinetobacter corruptisaponis (Prokaryotes > Bacteria > other Gammaproteobacteria > Acinetobacter)
Genes are placed on KEGG's reference pathway by orthology. The organism may not use every step.
Only part of this genome's gene assignments is listed here.
Class: Metabolism > Amino acid metabolism

Reactions
* trans-Cinnamate => cis-3-(3-Carboxyethenyl)-3,5-cyclohexadiene-1,2-diol. trans-Cinnamate + Oxygen + NADH + H+ <=> cis-3-(3-Carboxyethenyl)-3,5-cyclohexadiene-1,2-diol + NAD+ (R06783, EC 1.14.12.19). Catalysed by 3-phenylpropionate/trans-cinnamate dioxygenase ferredoxin reductase component: QLH32_19635.
* 4-Hydroxy-2-oxopentanoate => Acetaldehyde. Acetaldehyde + Pyruvate <=> 4-Hydroxy-2-oxopentanoate (R00750, EC 4.1.3.39). Catalysed by 4-hydroxy 2-oxovalerate aldolase: dmpG (QLH32_00250).
* Phenylpropanoate => cis-3-(Carboxy-ethyl)-3,5-cyclo-hexadiene-1,2-diol. Phenylpropanoate + Oxygen + NADH + H+ <=> cis-3-(Carboxy-ethyl)-3,5-cyclo-hexadiene-1,2-diol + NAD+ (R06782, EC 1.14.12.19). Catalysed by 3-phenylpropionate/trans-cinnamate dioxygenase ferredoxin reductase component: QLH32_19635.
* Phenylpyruvate <=> L-Phenylalanine. L-Phenylalanine + 2-Oxoglutarate <=> Phenylpyruvate + L-Glutamate (R00694, EC 2.6.1.57, 2.6.1.9). Catalysed by histidinol-phosphate aminotransferase: hisC (QLH32_14390); aromatic-amino-acid transaminase: QLH32_10420.
* 2-Phenylacetamide => Phenylacetic acid. 2-Phenylacetamide + H2O <=> Phenylacetic acid + Ammonia (R02540, EC 3.5.1.4). Catalysed by amidase: QLH32_02220, QLH32_18255.
